# O-Antigen nucleotide sugar biosynthesis - Deinococcus geothermalis
KEGG pathway dge00541
Organism: Deinococcus geothermalis (Prokaryotes > Bacteria > Deinococcota > Deinococcus)
Projected from a reference pathway through KEGG orthologs, so not all of it need apply to this organism.
Class: Metabolism > Glycan biosynthesis and metabolism

[Reactions]
  UDP-glucose => UDP-glucuronate. UDP-glucose + H2O + 2 NAD+ <=> UDP-glucuronate + 2 NADH + 2 H+ (R00286, EC 1.1.1.22). Catalysed by UDPglucose 6-dehydrogenase: Dgeo_2649.
  N-Acetyl-D-mannosamine => N-Acetyl-D-mannosamine 6-phosphate. ATP + N-Acetyl-D-mannosamine <=> ADP + N-Acetyl-D-mannosamine 6-phosphate (R02705, EC 2.7.1.60). Catalysed by N-acylmannosamine kinase: Dgeo_1173.
  D-Glucose 1-phosphate => dTDP-glucose. dTTP + D-Glucose 1-phosphate <=> Diphosphate + dTDP-glucose (R02328, EC 2.7.7.24). Catalysed by glucose-1-phosphate thymidylyltransferase: Dgeo_0192, Dgeo_0340, Dgeo_2643.
  CDP-3,6-dideoxy-D-glucose <=> CDP-3,6-dideoxy-D-mannose (R04266, EC 5.1.3.10). Catalysed by CDP-paratose 2-epimerase: Dgeo_2646.
  GDP-4-dehydro-6-deoxy-D-mannose => GDP-L-fucose. GDP-L-fucose + NADP+ <=> GDP-4-dehydro-6-deoxy-D-mannose + NADPH + H+ (R05692, EC 1.1.1.271). Catalysed by GDP-L-fucose synthase: Dgeo_2648.
  UDP-N-acetyl-alpha-D-glucosamine <=> UDP-N-acetyl-D-mannosamine (R00420, EC 5.1.3.14). Catalysed by UDP-N-acetylglucosamine 2-epimerase (non-hydrolysing): Dgeo_1294.
  D-Mannose 1-phosphate <=> GDP-mannose. GTP + D-Mannose 1-phosphate <=> Diphosphate + GDP-mannose (R00885, EC 2.7.7.13). Catalysed by mannose-1-phosphate guanylyltransferase: Dgeo_0341.
  N-Acetyl-alpha-D-glucosamine 1-phosphate => UDP-N-acetyl-alpha-D-glucosamine. UTP + N-Acetyl-alpha-D-glucosamine 1-phosphate <=> Diphosphate + UDP-N-acetyl-alpha-D-glucosamine (R00416, EC 2.7.7.23). Catalysed by bifunctional UDP-N-acetylglucosamine pyrophosphorylase / glucosamine-1-phosphate N-acetyltransferase: Dgeo_1967.
